Organism: Oryza punctata
Source: OpunctataCyc enzyme list, placed on PMN pathways by enzyme name (computationally predicted pathway/genome database)

Reaction steps:
1. L-phenylalanine => trans-cinnamate + ammonium (EC 4.3.1.25, 4.3.1.24)
   enzyme: phenylalanine ammonia-lyase, encoded by OPUNC01G41510, OPUNC02G22510, OPUNC02G22520, OPUNC02G22530, OPUNC02G22540, OPUNC02G22550, OPUNC02G22560, OPUNC11G20190, OPUNC11G20200, OPUNC04G16580, OPUNC04G16600, OPUNC05G15280
2. trans-cinnamate + coenzyme A + ATP => (E)-cinnamoyl-CoA + AMP + diphosphate (EC 6.2.1)
   enzyme: cinnamate:CoA ligase, encoded by OPUNC09G17540, OPUNC03G02180

Genes (14): OPUNC01G41510, OPUNC02G22510, OPUNC02G22520, OPUNC02G22530, OPUNC02G22540, OPUNC02G22550, OPUNC02G22560, OPUNC11G20190, OPUNC11G20200, OPUNC04G16580, OPUNC04G16600, OPUNC05G15280, OPUNC09G17540, OPUNC03G02180

Pathway name: cinnamoyl-CoA biosynthesis

Identifier: PWY-6457
Synonyms: (E)-cinnamoyl-CoA biosynthesis; trans-cinnamoyl-coenzyme A biosynthesis; cinnamoyl-CoA biosynthesis
Pathway class: Aromatic Compound Biosynthesis; Cinnamate Biosynthesis
Linked pathways: salicylate -> volatile benzenoid biosynthesis I (ester formation); benzoyl-CoA -> volatile benzenoid biosynthesis I (ester formation)
Evidence in the reference record: experimental
References: PMID 12502351, 12082112, 12511484, 19896942

Summary (from the reference record of this pathway):
General Background (E)-cinnamoyl-CoA and the closely related compound, 4-coumaroyl-CoA are important precursors to a number of compound classes, including phenylpropanoids, flavonoids, and volatile benzenoids in plants and polyketides in plants and bacteria [PMID 12502351, 19258320]. Members of these classes can play many roles, for instance as defense, signaling, pigment, and aroma compounds. About This Pathway Both (E)-cinnamoyl-CoA and 4-coumaroyl-CoA are derived from trans-cinnamate produced from L-phenylalanine by the activity of a phenylalanine ammonia lysase (PAL). Their only structural difference is the presence of a hydroxyl group in the 4-position on the benzene ring. If the hydroxyl group is added directly to trans-cinnamate, then 4-coumaroyl-CoA can be made without a (E)-cinnamoyl-CoA intermediate (see phenylpropanoid biosynthesis, initial reactions and phenylpropanoid biosynthesis). However, as shown in this pathway, trans-cinnamate can be also be a direct substrate for a CoA ligase. In some cases, the (E)-cinnamoyl-CoA generated by this enzyme may be used directly in secondary metabolic pathways (e.g. benzoate biosynthesis I (CoA-dependent, β-oxidative), pinobanksin biosynthesis), however, it may also be used to produce 4-coumaroyl-CoA through a late hydroxylation (e.g. curcuminoid biosynthesis). Although PAL has been well-characterized in plants since its initial discovery in 1961 [PMID 14458851], it wasn't until much later than an enzyme believed to be responsible for catalyzing the second step in this pathway was first identified in bacteria [PMID 12502351]. In plants, the first step in this pathway is often rate limiting, for example, in the production of flavonoids. Therefore, expression levels and activity levels of PAL are often highly regulated and changes are induced by different stresses (rev. in [PMID 17612622], ex. in [PMID 16456646]).
